EMBL GEMs Halothermothrix orenii H 168 H 168 DSM 9562: Aromatic Compound degradation
Organism: Halothermothrix orenii H 168 H 168 DSM 9562
7 reactions.
The model file names no subsystems; reactions are grouped by the subsystem or pathway that their identifiers have in BiGG, VMH, KEGG or MetaCyc, so a group may be only a fragment of its pathway.

1. Benzoate CoA ligase (BCOALIG), EC 6.2.1.25
   ATP + CoA + 4 H+ + Benzoate => AMP + Diphosphate + Benzoyl-CoA  (cytosol)

2. Benzoylsuccinyl-CoA thiolase (BSCT)
   CoA + 4 H+ + O-Succinylbenzoyl-CoA <=> Succinyl-CoA + Benzoyl-CoA  (cytosol)

3. Benzylsuccinate CoA-transferase (BZSCT), EC 2.8.3.15
   Succinyl-CoA + Benzylsuccinate <=> Succinate + Benzylsuccinyl-CoA  (cytosol)

4. Benzylsuccinyl-CoA dehydrogenase (BZSCD)
   FADH2 + E-Phenylitaconyl-CoA => FAD + Benzylsuccinyl-CoA  (cytosol)

5. Benzylsuccinate synthase (BZSS), EC 4.1.99.11
   Fumarate + Toluene <=> Benzylsuccinate  (cytosol)

6. Phenylitaconyl-CoA hydratase (PICH), EC 4.2.1.-
   H2O + E-Phenylitaconyl-CoA <=> (Hydroxymethylphenyl)succinyl-CoA  (cytosol)

7. 2-[hydroxy(phenyl)methyl]-succinyl-CoA dehydrogenase (HMPSCD)
   NAD+ + (Hydroxymethylphenyl)succinyl-CoA <=> H+ + NADH + O-Succinylbenzoyl-CoA  (cytosol)